Organism: Streptomyces nitrosporeus. Proteins placed by automatic annotation (unreviewed entries).

Sub-pathway: glycine from L-threonine
Step 1 of 2: L-threonine 3-dehydrogenase (EC 1.1.1.103). Genes: tdh (CP967_05600, A0A5J6F677)
  L-threonine + NAD(+) = (2S)-2-amino-3-oxobutanoate + NADH + H(+) [RHEA:13161]
Step 2 of 2: glycine C-acetyltransferase (EC 2.3.1.29). Genes: kbl (CP967_05595, A0A5J6F939)
  glycine + acetyl-CoA = (2S)-2-amino-3-oxobutanoate + CoA [RHEA:20736]

Pathway: L-threonine degradation via oxydo-reductase pathway (amino-acid degradation) in Streptomyces nitrosporeus.
